Methylomonas sp. DH-1

Carbohydrate-active enzymes of this genome, by CAZy family (locus or protein name [GenBank protein]).
Taxonomy ID: 1727196
Lineage: cellular organisms; Bacteria; Pseudomonadati; Pseudomonadota; Gammaproteobacteria; Methylococcales; Methylococcaceae; Methylomonas; unclassified Methylomonas
Glycoside Hydrolases (GH) in 30 proteins; GlycosylTransferases (GT) in 60 proteins; Polysaccharide Lyases (PL) in 1 proteins; Carbohydrate Esterases (CE) in 2 proteins; Carbohydrate-Binding Modules (CBM) in 5 proteins

GH3 (2): AYM39_10840 [ANE55623.1]; AYM39_11895 [ANE57725.1]
GH17 (3): AYM39_01585 [ANE54001.1]; AYM39_00545 [ANE57524.1]; AYM39_13645 [ANE56120.1]
GH17+GT2 (1): AYM39_19270 [ANE57102.1]
GH23 (6): AYM39_06650 [ANE54892.1]; AYM39_12895 [ANE55985.1]; AYM39_02860 [ANE57566.1]; AYM39_18555 [ANE56978.1]; AYM39_04600 [ANE54537.1]; AYM39_22175 [ANE57992.1]
GH23+CBM50+CBM50+CBM50 (1): AYM39_14475 [ANE56268.1]
GH24 (1): AYM39_17285 [ANE56756.1]
GH30 (1): AYM39_11835 [ANE55805.1]
GH39 (1): AYM39_00860 [ANE53873.1]
GH57 (2): AYM39_03850 [ANE54407.1]; AYM39_03785 [ANE54394.1]
GH73 (1): AYM39_18235 [ANE56922.1]
GH77 (1): AYM39_03790 [ANE54395.1]
GH103 (2): AYM39_21495 [ANE57888.1]; AYM39_18260 [ANE56927.1]
GH161 (1): AYM39_10895 [ANE55633.1]
GHnc (4): AYM39_02295 [ANE54133.1]; AYM39_03425 [ANE54330.1]; AYM39_00845 [ANE53871.1]; AYM39_06075 [ANE57624.1]
GT1 (2): AYM39_18795 [ANE57018.1]; AYM39_14590 [ANE56286.1]
GT2 (21): AYM39_00870 [ANE53875.1]; AYM39_08715 [ANE55250.1]; AYM39_07040 [ANE54959.1]; AYM39_05790 [ANE54742.1]; AYM39_09575 [ANE55399.1]; AYM39_10715 [ANE55602.1]; AYM39_00890 [ANE53879.1]; AYM39_10685 [ANE55597.1]; AYM39_08675 [ANE57672.1]; AYM39_02610 [ANE57559.1]; AYM39_18390 [ANE57842.1]; AYM39_06105 [ANE54796.1]; AYM39_15200 [ANE56392.1]; AYM39_08735 [ANE55253.1]; AYM39_05780 [ANE54740.1]; AYM39_02615 [ANE54190.1]; AYM39_12410 [ANE55904.1]; AYM39_19240 [ANE57096.1]; AYM39_05775 [ANE54739.1]; AYM39_16595 [ANE56634.1]; AYM39_02620 [ANE54191.1]
GT4 (16): AYM39_07750 [ANE55083.1]; AYM39_14745 [ANE56315.1]; AYM39_08710 [ANE55249.1]; AYM39_05785 [ANE54741.1]; AYM39_00865 [ANE53874.1]; AYM39_15120 [ANE56378.1]; AYM39_10710 [ANE55601.1]; AYM39_10670 [ANE55594.1]; AYM39_00885 [ANE53878.1]; AYM39_14720 [ANE56310.1]; AYM39_10675 (fragment) [ANE55595.1]; AYM39_08750 [ANE55255.1]; AYM39_15110 [ANE56376.1]; AYM39_14725 [ANE56311.1]; AYM39_06345 [ANE54835.1]; AYM39_10680 (fragment) [ANE55596.1]
GT5 (1): AYM39_03770 [ANE54391.1]
GT9 (3): AYM39_16255 [ANE56575.1]; AYM39_16260 [ANE56576.1]; AYM39_02635 [ANE54193.1]
GT19 (1): AYM39_05480 [ANE54688.1]
GT28 (1): AYM39_19955 (MurG) [ANE57226.1]
GT30 (1): AYM39_13155 [ANE56031.1]
GT35 (1): AYM39_14405 [ANE56255.1]
GT41 (3): AYM39_17570 [ANE56809.1]; AYM39_04350 [ANE54491.1]; AYM39_17565 [ANE56808.1]
GT51 (3): AYM39_20795 [ANE57373.1]; AYM39_19850 [ANE57207.1]; AYM39_13370 [ANE56071.1]
GT119 (2): AYM39_18265 [ANE56928.1]; AYM39_19950 [ANE57225.1]
GT121 (1): AYM39_02625 [ANE57560.1]
GTnc (3): AYM39_15145 [ANE56383.1]; AYM39_14750 [ANE56316.1]; AYM39_15225 [ANE56397.1]
PLnc (1): AYM39_13795 [ANE57758.1]
CE4+GH153 (1): AYM39_08670 [ANE55242.1]
CE11 (1): AYM39_19990 [ANE57233.1]
CBM48+GH13 (1): AYM39_03840 [ANE54405.1]
CBM50 (2): AYM39_16170 [ANE56558.1]; AYM39_13335 [ANE56064.1]
CBMnc+GH13 (1): AYM39_03775 [ANE54392.1]